Glycerophospholipid metabolism - Halorubrum ezzemoulense
KEGG pathway hezz00564
Organism: Halorubrum ezzemoulense (Prokaryotes > Archaea > Methanobacteriota > Halorubrum)
The steps and any description are KEGG's general ones. This genome's genes are matched to them by orthology.
Class: Metabolism > Lipid metabolism

Phosphatidylcholine (PC) biosynthesis, PE => PC (module M00091, complete in this genome):
1) Phosphatidylethanolamine => Phosphatidyl-N-methylethanolamine. S-Adenosyl-L-methionine + Phosphatidylethanolamine <=> S-Adenosyl-L-homocysteine + Phosphatidyl-N-methylethanolamine (R02056, EC 2.1.1.17). Catalysed by phosphatidylethanolamine/phosphatidyl-N-methylethanolamine N-methyltransferase: EO776_12525.
2) Phosphatidyl-N-methylethanolamine => Phosphatidyl-N-dimethylethanolamine. S-Adenosyl-L-methionine + Phosphatidyl-N-methylethanolamine <=> S-Adenosyl-L-homocysteine + Phosphatidyl-N-dimethylethanolamine (R03424, EC 2.1.1.71). Catalysed by phosphatidylethanolamine/phosphatidyl-N-methylethanolamine N-methyltransferase: EO776_12525.
3) Phosphatidyl-N-dimethylethanolamine => Phosphatidylcholine. S-Adenosyl-L-methionine + Phosphatidyl-N-dimethylethanolamine <=> S-Adenosyl-L-homocysteine + Phosphatidylcholine (R01320, EC 2.1.1.71). Catalysed by phosphatidylethanolamine/phosphatidyl-N-methylethanolamine N-methyltransferase: EO776_12525.

Further reactions:
Phosphatidylserine => Phosphatidylethanolamine. Phosphatidylserine <=> Phosphatidylethanolamine + CO2 (R02055, EC 4.1.1.65). Catalysed by phosphatidylserine decarboxylase: EO776_14685.
sn-Glycero-3-phosphocholine => sn-Glycerol 3-phosphate + Choline. sn-Glycero-3-phosphocholine + H2O <=> Choline + sn-Glycerol 3-phosphate (R01030, EC 3.1.4.46). Catalysed by glycerophosphoryl diester phosphodiesterase: EO776_05815, EO776_16775, EO776_01265.
Glycerone phosphate => sn-Glycerol 1-phosphate. sn-Glycerol 1-phosphate + NAD+ <=> Glycerone phosphate + NADH + H+ (R05679, EC 1.1.1.261). Catalysed by glycerol-1-phosphate dehydrogenase [NAD(P)+]: EO776_04425.
sn-Glycerol 1-phosphate => 3-(O-Geranylgeranyl)-sn-glycerol 1-phosphate. Geranylgeranyl diphosphate + sn-Glycerol 1-phosphate <=> Diphosphate + 3-(O-Geranylgeranyl)-sn-glycerol 1-phosphate (R04158, EC 2.5.1.41). Catalysed by phosphoglycerol geranylgeranyltransferase: EO776_01025.
3-(O-Geranylgeranyl)-sn-glycerol 1-phosphate => 2,3-Bis-(O-geranylgeranyl)-sn-glycerol 1-phosphate. Geranylgeranyl diphosphate + 3-(O-Geranylgeranyl)-sn-glycerol 1-phosphate <=> Diphosphate + 2,3-Bis-(O-geranylgeranyl)-sn-glycerol 1-phosphate (R04520, EC 2.5.1.42). Catalysed by geranylgeranylglycerol-phosphate geranylgeranyltransferase: EO776_11180.
2,3-Bis-(O-geranylgeranyl)-sn-glycerol 1-phosphate => CDP-2,3-bis-(O-geranylgeranyl)-sn-glycerol. CTP + 2,3-Bis-(O-geranylgeranyl)-sn-glycerol 1-phosphate <=> Diphosphate + CDP-2,3-bis-(O-geranylgeranyl)-sn-glycerol (R08966, EC 2.7.7.67). Catalysed by CDP-2,3-bis-(O-geranylgeranyl)-sn-glycerol synthase: EO776_01060.
CDP-2,3-bis-(O-geranylgeranyl)-sn-glycerol => 2,3-Bis-(O-geranylgeranyl)-sn-glycero-1-phospho-L-serine. CDP-2,3-bis-(O-geranylgeranyl)-sn-glycerol + L-Serine <=> CMP + 2,3-Bis-(O-geranylgeranyl)-sn-glycero-1-phospho-L-serine (R10255, EC 2.7.8.38). Catalysed by archaetidylserine synthase: EO776_04185.
2,3-Bis-(O-geranylgeranyl)-sn-glycerol 1-phosphate => 2,3-Bis-(O-phytanyl)-sn-glycerol 1-phosphate. 2,3-Bis-(O-phytanyl)-sn-glycerol 1-phosphate + 8 NAD+ <=> 2,3-Bis-(O-geranylgeranyl)-sn-glycerol 1-phosphate + 8 NADH + 8 H+ (R10325, EC 1.3.1.101). Catalysed by digeranylgeranylglycerophospholipid reductase: EO776_04760.
2,3-Bis-(O-geranylgeranyl)-sn-glycerol 1-phosphate => 2,3-Bis-(O-phytanyl)-sn-glycerol 1-phosphate. 2,3-Bis-(O-phytanyl)-sn-glycerol 1-phosphate + 8 NADP+ <=> 2,3-Bis-(O-geranylgeranyl)-sn-glycerol 1-phosphate + 8 NADPH + 8 H+ (R10326, EC 1.3.1.101). Catalysed by digeranylgeranylglycerophospholipid reductase: EO776_04760.
2,3-Bis-(O-geranylgeranyl)-sn-glycerol 1-phosphate => 2,3-Bis-(O-phytanyl)-sn-glycerol 1-phosphate. 2,3-Bis-(O-phytanyl)-sn-glycerol 1-phosphate + Acceptor <=> 2,3-Bis-(O-geranylgeranyl)-sn-glycerol 1-phosphate + Reduced acceptor (R10331, EC 1.3.7.11). Catalysed by digeranylgeranylglycerophospholipid reductase: EO776_04760.
Glycerone phosphate => sn-Glycerol 1-phosphate. sn-Glycerol 1-phosphate + NADP+ <=> Glycerone phosphate + NADPH + H+ (R05680, EC 1.1.1.261). Catalysed by glycerol-1-phosphate dehydrogenase [NAD(P)+]: EO776_04425.
sn-Glycerol 3-phosphate <=> Glycerone phosphate. sn-Glycerol 3-phosphate + FAD <=> Glycerone phosphate + FADH2 (R00848, EC 1.1.5.3). Catalysed by glycerol-3-phosphate dehydrogenase: glpA (EO776_06270), EO776_09535; glycerol-3-phosphate dehydrogenase subunit B: glpB (EO776_06265); glycerol-3-phosphate dehydrogenase subunit C: EO776_06260.
sn-Glycero-3-phosphoethanolamine => Ethanolamine + sn-Glycerol 3-phosphate. sn-Glycero-3-phosphoethanolamine + H2O <=> Ethanolamine + sn-Glycerol 3-phosphate (R01470, EC 3.1.4.46). Catalysed by glycerophosphoryl diester phosphodiesterase: EO776_05815, EO776_16775, EO776_01265.
CDP-diacylglycerol => Phosphatidylglycerophosphate. CDP-diacylglycerol + sn-Glycerol 3-phosphate <=> CMP + Phosphatidylglycerophosphate (R01801, EC 2.7.8.5). Catalysed by CDP-diacylglycerol---glycerol-3-phosphate 3-phosphatidyltransferase: EO776_07665.

Modules complete in this genome:
Phosphatidylcholine (PC) biosynthesis, PE => PC (M00091)
